# Valine, leucine and isoleucine degradation - Saccharothrix sp. 6-C
KEGG pathway sacx00280
Organism: Saccharothrix sp. 6-C (Prokaryotes > Bacteria > Actinomycetota > Saccharothrix)
Genes are placed on KEGG's reference pathway by orthology. The organism may not use every step.
Only part of this genome's gene assignments is listed here.
Class: Metabolism > Amino acid metabolism

[Reactions]
- 4-Methyl-2-oxopentanoate + Thiamin diphosphate => 3-Methyl-1-hydroxybutyl-ThPP. 4-Methyl-2-oxopentanoate + Thiamin diphosphate <=> 3-Methyl-1-hydroxybutyl-ThPP + CO2 (R07601, EC 1.2.4.4). Catalysed by 2-oxoisovalerate dehydrogenase E1 component subunit alpha: pdhA (IOD16_20905), pdhA (IOD16_35985).
- 3-Methyl-1-hydroxybutyl-ThPP + Enzyme N6-(lipoyl)lysine <=> [Dihydrolipoyllysine-residue (2-methylpropanoyl)transferase] S-(3-methylbutanoyl)dihydrolipoyllysine + Thiamin diphosphate (R07602, EC 1.2.4.4). Catalysed by 2-oxoisovalerate dehydrogenase E1 component subunit alpha: pdhA.
- [Dihydrolipoyllysine-residue (2-methylpropanoyl)transferase] S-(3-methylbutanoyl)dihydrolipoyllysine => 3-Methylbutanoyl-CoA + Enzyme N6-(dihydrolipoyl)lysine. 3-Methylbutanoyl-CoA + Enzyme N6-(dihydrolipoyl)lysine <=> CoA + [Dihydrolipoyllysine-residue (2-methylpropanoyl)transferase] S-(3-methylbutanoyl)dihydrolipoyllysine (R04097, EC 2.3.1.168). Catalysed by 2-oxoisovalerate dehydrogenase E2 component (dihydrolipoyl transacylase): IOD16_35975.
- Enzyme N6-(dihydrolipoyl)lysine => Enzyme N6-(lipoyl)lysine. Enzyme N6-(dihydrolipoyl)lysine + NAD+ <=> Enzyme N6-(lipoyl)lysine + NADH + H+ (R07618, EC 1.8.1.4). Catalysed by dihydrolipoyl dehydrogenase: lpdA (IOD16_04780), lpdA (IOD16_30715).
- 3-Methylcrotonyl-CoA => 3-Methylglutaconyl-CoA. ATP + 3-Methylcrotonyl-CoA + HCO3- <=> ADP + Orthophosphate + 3-Methylglutaconyl-CoA (R04138, EC 6.4.1.4). Catalysed by 3-methylcrotonyl-CoA carboxylase beta subunit: IOD16_31610.
- (S)-Methylmalonyl-CoA <=> (R)-Methylmalonyl-CoA. (R)-Methylmalonyl-CoA <=> (S)-Methylmalonyl-CoA (R02765, EC 5.1.99.1). Catalysed by methylmalonyl-CoA/ethylmalonyl-CoA epimerase: mce (IOD16_30445).
- 3-Methyl-2-oxobutanoic acid + Thiamin diphosphate => 2-Methyl-1-hydroxypropyl-ThPP. 3-Methyl-2-oxobutanoic acid + Thiamin diphosphate <=> 2-Methyl-1-hydroxypropyl-ThPP + CO2 (R07599, EC 1.2.4.4). Catalysed by 2-oxoisovalerate dehydrogenase E1 component subunit alpha: pdhA.
- 2-Methyl-1-hydroxypropyl-ThPP + Enzyme N6-(lipoyl)lysine <=> [Dihydrolipoyllysine-residue (2-methylpropanoyl)transferase] S-(2-methylpropanoyl)dihydrolipoyllysine + Thiamin diphosphate (R07600, EC 1.2.4.4). Catalysed by 2-oxoisovalerate dehydrogenase E1 component subunit alpha: pdhA.
- (S)-3-Methyl-2-oxopentanoic acid + Thiamin diphosphate => 2-Methyl-1-hydroxybutyl-ThPP. (S)-3-Methyl-2-oxopentanoic acid + Thiamin diphosphate <=> 2-Methyl-1-hydroxybutyl-ThPP + CO2 (R07603, EC 1.2.4.4). Catalysed by 2-oxoisovalerate dehydrogenase E1 component subunit alpha: pdhA.
- Enzyme N6-(lipoyl)lysine + 2-Methyl-1-hydroxybutyl-ThPP => [Dihydrolipoyllysine-residue (2-methylpropanoyl)transferase] S-(2-methylbutanoyl)dihydrolipoyllysine + Thiamin diphosphate. 2-Methyl-1-hydroxybutyl-ThPP + Enzyme N6-(lipoyl)lysine <=> [Dihydrolipoyllysine-residue (2-methylpropanoyl)transferase] S-(2-methylbutanoyl)dihydrolipoyllysine + Thiamin diphosphate (R07604, EC 1.2.4.4). Catalysed by 2-oxoisovalerate dehydrogenase E1 component subunit alpha: pdhA.
- [Dihydrolipoyllysine-residue (2-methylpropanoyl)transferase] S-(2-methylbutanoyl)dihydrolipoyllysine => (S)-2-Methylbutanoyl-CoA + Enzyme N6-(dihydrolipoyl)lysine. (S)-2-Methylbutanoyl-CoA + Enzyme N6-(dihydrolipoyl)lysine <=> CoA + [Dihydrolipoyllysine-residue (2-methylpropanoyl)transferase] S-(2-methylbutanoyl)dihydrolipoyllysine (R03174, EC 2.3.1.168). Catalysed by 2-oxoisovalerate dehydrogenase E2 component (dihydrolipoyl transacylase): IOD16_35975.
- Acetyl-CoA <=> Acetoacetyl-CoA. 2 Acetyl-CoA <=> CoA + Acetoacetyl-CoA (R00238, EC 2.3.1.9). Catalysed by acetyl-CoA C-acetyltransferase: IOD16_27965.
- [Dihydrolipoyllysine-residue (2-methylpropanoyl)transferase] S-(2-methylpropanoyl)dihydrolipoyllysine => 2-Methylpropanoyl-CoA + Enzyme N6-(dihydrolipoyl)lysine. 2-Methylpropanoyl-CoA + Enzyme N6-(dihydrolipoyl)lysine <=> CoA + [Dihydrolipoyllysine-residue (2-methylpropanoyl)transferase] S-(2-methylpropanoyl)dihydrolipoyllysine (R02662, EC 2.3.1.168). Catalysed by 2-oxoisovalerate dehydrogenase E2 component (dihydrolipoyl transacylase): IOD16_35975.
- (S)-Methylmalonate semialdehyde => Methylmalonate. (S)-Methylmalonate semialdehyde + NAD+ + H2O <=> Methylmalonate + NADH + H+ (R03869, EC 1.2.1.3). Catalysed by aldehyde dehydrogenase (NAD+): IOD16_32685.
- Methylmalonate => (R)-Methylmalonyl-CoA. Methylmalonate + CoA + ATP <=> (R)-Methylmalonyl-CoA + AMP + Diphosphate (R03383, EC 6.2.1.-). Catalysed by malonyl-CoA/methylmalonyl-CoA synthetase: IOD16_33395.
- L-3-Aminoisobutanoate <=> (S)-Methylmalonate semialdehyde. L-3-Aminoisobutanoate + 2-Oxoglutarate <=> (S)-Methylmalonate semialdehyde + L-Glutamate (R04188, EC 2.6.1.22). Catalysed by 4-aminobutyrate aminotransferase / (S)-3-amino-2-methylpropionate transaminase / 5-aminovalerate transaminase: gabT (IOD16_24680).
